Organism: Archaeoglobus profundus DSM 5631. Proteins placed by automatic annotation (unreviewed entries).

Sub-pathway: L-histidine from 5-phospho-alpha-D-ribose 1-diphosphate
Step 1 of 9: ATP phosphoribosyltransferase (EC 2.4.2.17). Genes: hisG (Arcpr_1042, D2RDA8)
  1-(5-phospho-beta-D-ribosyl)-ATP + diphosphate = 5-phospho-alpha-D-ribose 1-diphosphate + ATP [RHEA:18473]
Step 2 of 9: phosphoribosyl-ATP diphosphatase (EC 3.6.1.31). Genes: hisE (Arcpr_1297, D2RE04)
  1-(5-phospho-beta-D-ribosyl)-ATP + H2O = 1-(5-phospho-beta-D-ribosyl)-5'-AMP + diphosphate + H(+) [RHEA:22828]
Step 4 of 9: 1-(5-phosphoribosyl)-5-[(5-phosphoribosylamino)methylideneamino]imidazole-4-carboxamide isomerase (EC 5.3.1.16). Genes: hisA (Arcpr_0411, D2RGQ4)
  1-(5-phospho-beta-D-ribosyl)-5-[(5-phospho-beta-D-ribosylamino)methylideneamino]imidazole-4-carboxamide = 5-[(5-phospho-1-deoxy-D-ribulos-1-ylimino)methylamino]-1-(5-phospho-beta-D-ribosyl)imidazole-4-carboxamide [RHEA:15469]
Step 5 of 9: imidazole glycerol-phosphate synthase (EC 4.3.2.10). Genes: hisF (Arcpr_0020, D2RFM3)
  5-[(5-phospho-1-deoxy-D-ribulos-1-ylimino)methylamino]-1-(5-phospho-beta-D-ribosyl)imidazole-4-carboxamide + L-glutamine = D-erythro-1-(imidazol-4-yl)glycerol 3-phosphate + 5-amino-1-(5-phospho-beta-D-ribosyl)imidazole-4-carboxamide + L-glutamate + H(+) [RHEA:24793]
Step 5 of 9: imidazole glycerol-phosphate synthase (EC 4.3.2.10); glutaminase (EC 3.5.1.2). Genes: hisH (Arcpr_0824, D2RHW2)
  5-[(5-phospho-1-deoxy-D-ribulos-1-ylimino)methylamino]-1-(5-phospho-beta-D-ribosyl)imidazole-4-carboxamide + L-glutamine = D-erythro-1-(imidazol-4-yl)glycerol 3-phosphate + 5-amino-1-(5-phospho-beta-D-ribosyl)imidazole-4-carboxamide + L-glutamate + H(+) [RHEA:24793]
  L-glutamine + H2O = L-glutamate + NH4(+) [RHEA:15889]
Step 6 of 9: imidazoleglycerol-phosphate dehydratase (EC 4.2.1.19). Genes: hisB (Arcpr_0410, D2RGQ3)
  D-erythro-1-(imidazol-4-yl)glycerol 3-phosphate = 3-(imidazol-4-yl)-2-oxopropyl phosphate + H2O [RHEA:11040]
Step 7 of 9: histidinol-phosphate transaminase (EC 2.6.1.9). Genes: hisC (Arcpr_1244, D2RDV2), hisC (Arcpr_0651, D2RHE1)
  L-histidinol phosphate + 2-oxoglutarate = 3-(imidazol-4-yl)-2-oxopropyl phosphate + L-glutamate [RHEA:23744]
Step 9 of 9: histidinol dehydrogenase (EC 1.1.1.23). Genes: hisD (Arcpr_0997, D2RD64)
  L-histidinol + 2 NAD(+) + H2O = L-histidine + 2 NADH + 3 H(+) [RHEA:20641]

Pathway: L-histidine biosynthesis (amino-acid biosynthesis) in Archaeoglobus profundus DSM 5631.
